A KEGG organism pathway
Organism: Dietzia sp. JS16-p6b (Prokaryotes > Bacteria > Actinomycetota > Dietzia)
Genes are placed on KEGG's reference pathway by orthology. The organism may not use every step.

Reaction sequence 1
(1) D-Glyceraldehyde 3-phosphate + Pyruvate <=> 1-Deoxy-D-xylulose 5-phosphate. Pyruvate + D-Glyceraldehyde 3-phosphate <=> 1-Deoxy-D-xylulose 5-phosphate + CO2 (R05636, EC 2.2.1.7). Catalysed by 1-deoxy-D-xylulose-5-phosphate synthase: dxs (CT688_08720).
(2) 1-Deoxy-D-xylulose 5-phosphate => 2-C-Methyl-D-erythritol 4-phosphate. 2-C-Methyl-D-erythritol 4-phosphate + NADP+ <=> 1-Deoxy-D-xylulose 5-phosphate + NADPH + H+ (R05688, EC 1.1.1.267). Catalysed by 1-deoxy-D-xylulose-5-phosphate reductoisomerase: CT688_09040.
(3) 2-C-Methyl-D-erythritol 4-phosphate => 4-(Cytidine 5'-diphospho)-2-C-methyl-D-erythritol. 2-C-Methyl-D-erythritol 4-phosphate + CTP <=> 4-(Cytidine 5'-diphospho)-2-C-methyl-D-erythritol + Diphosphate (R05633, EC 2.7.7.60). Catalysed by 2-C-methyl-D-erythritol 4-phosphate cytidylyltransferase / 2-C-methyl-D-erythritol 2,4-cyclodiphosphate synthase: CT688_02965.
(4) 4-(Cytidine 5'-diphospho)-2-C-methyl-D-erythritol => 2-Phospho-4-(cytidine 5'-diphospho)-2-C-methyl-D-erythritol. 4-(Cytidine 5'-diphospho)-2-C-methyl-D-erythritol + ATP <=> 2-Phospho-4-(cytidine 5'-diphospho)-2-C-methyl-D-erythritol + ADP (R05634, EC 2.7.1.148). Catalysed by 4-diphosphocytidyl-2-C-methyl-D-erythritol kinase: CT688_11175.
(5) 2-Phospho-4-(cytidine 5'-diphospho)-2-C-methyl-D-erythritol => 2-C-Methyl-D-erythritol 2,4-cyclodiphosphate. 2-Phospho-4-(cytidine 5'-diphospho)-2-C-methyl-D-erythritol <=> 2-C-Methyl-D-erythritol 2,4-cyclodiphosphate + CMP (R05637, EC 4.6.1.12). Catalysed by 2-C-methyl-D-erythritol 4-phosphate cytidylyltransferase / 2-C-methyl-D-erythritol 2,4-cyclodiphosphate synthase: CT688_02965.
(6) 2-C-Methyl-D-erythritol 2,4-cyclodiphosphate => 1-Hydroxy-2-methyl-2-butenyl 4-diphosphate. 2-C-Methyl-D-erythritol 2,4-cyclodiphosphate + 2 Reduced ferredoxin <=> 1-Hydroxy-2-methyl-2-butenyl 4-diphosphate + H2O + 2 Oxidized ferredoxin (R08689, EC 1.17.7.1). Catalysed by (E)-4-hydroxy-3-methylbut-2-enyl-diphosphate synthase: CT688_09030. Alternatively: 1-Hydroxy-2-methyl-2-butenyl 4-diphosphate + H2O + Oxidized flavodoxin <=> 2-C-Methyl-D-erythritol 2,4-cyclodiphosphate + Reduced flavodoxin (R10859, EC 1.17.7.3). Catalysed by (E)-4-hydroxy-3-methylbut-2-enyl-diphosphate synthase: CT688_09030.
(7) 1-Hydroxy-2-methyl-2-butenyl 4-diphosphate => Isopentenyl diphosphate. 1-Hydroxy-2-methyl-2-butenyl 4-diphosphate + 2 Reduced ferredoxin + 2 H+ <=> Isopentenyl diphosphate + 2 Oxidized ferredoxin + H2O (R05884, EC 1.17.7.4). Catalysed by 4-hydroxy-3-methylbut-2-en-1-yl diphosphate reductase: CT688_10150.
(8) Isopentenyl diphosphate <=> Dimethylallyl diphosphate (R01123, EC 5.3.3.2). Catalysed by isopentenyl-diphosphate Delta-isomerase: CT688_03530.

Reaction sequence 2
(1) Dimethylallyl diphosphate + Isopentenyl diphosphate => Geranyl diphosphate. Dimethylallyl diphosphate + Isopentenyl diphosphate <=> Diphosphate + Geranyl diphosphate (R01658, EC 2.5.1.1). Catalysed by geranylgeranyl diphosphate synthase, type I: CT688_06385; geranylgeranyl diphosphate synthase, type II: CT688_12335.
(2) Geranyl diphosphate + Isopentenyl diphosphate => trans,trans-Farnesyl diphosphate. Geranyl diphosphate + Isopentenyl diphosphate <=> Diphosphate + trans,trans-Farnesyl diphosphate (R02003, EC 2.5.1.10). Catalysed by geranylgeranyl diphosphate synthase, type I: CT688_06385; geranylgeranyl diphosphate synthase, type II: CT688_12335.
(3) trans,trans-Farnesyl diphosphate + Isopentenyl diphosphate => Geranylgeranyl diphosphate. trans,trans-Farnesyl diphosphate + Isopentenyl diphosphate <=> Diphosphate + Geranylgeranyl diphosphate (R02061, EC 2.5.1.29). Catalysed by geranylgeranyl diphosphate synthase, type I: CT688_06385; geranylgeranyl diphosphate synthase, type II: CT688_12335.

Further reactions
- Acetyl-CoA <=> Acetoacetyl-CoA. 2 Acetyl-CoA <=> CoA + Acetoacetyl-CoA (R00238, EC 2.3.1.16, 2.3.1.9). Catalysed by acetyl-CoA C-acetyltransferase: CT688_03270, CT688_03325, CT688_03355, CT688_03840, CT688_16805, CT688_04790, CT688_05525, CT688_09575, CT688_10555, CT688_14570.
- Geranyl diphosphate + Isopentenyl diphosphate => 2-cis,6-trans-Farnesyl diphosphate. Geranyl diphosphate + Isopentenyl diphosphate <=> 2-cis,6-trans-Farnesyl diphosphate + Diphosphate (R08528, EC 2.5.1.68). Catalysed by short-chain Z-isoprenyl diphosphate synthase: CT688_10460.
- 1-Hydroxy-2-methyl-2-butenyl 4-diphosphate => Dimethylallyl diphosphate. Dimethylallyl diphosphate + 2 Oxidized ferredoxin + H2O <=> 1-Hydroxy-2-methyl-2-butenyl 4-diphosphate + 2 Reduced ferredoxin + 2 H+ (R08210, EC 1.17.7.4). Catalysed by 4-hydroxy-3-methylbut-2-en-1-yl diphosphate reductase: CT688_10150.
- trans,trans-Farnesyl diphosphate => di-trans,poly-cis-Undecaprenyl diphosphate. trans,trans-Farnesyl diphosphate + 8 Isopentenyl diphosphate <=> di-trans,poly-cis-Undecaprenyl diphosphate + 8 Diphosphate (R06447, EC 2.5.1.31). Catalysed by undecaprenyl diphosphate synthase: CT688_05815.

The pathway described above: Terpenoid backbone biosynthesis - Dietzia sp. JS16-p6b
KEGG pathway diz00900
Class: Metabolism > Metabolism of terpenoids and polyketides

Terpenoids, also known as isoprenoids, are a large class of natural products consisting of isoprene (C5) units. There are two biosynthetic pathways, the mevalonate pathway and the non-mevalonate pathway or the MEP/DOXP pathway, for the terpenoid building blocks: isopentenyl diphosphate (IPP) and dimethylallyl diphosphate (DMAPP). The action of prenyltransferases then generates higher-order building blocks: geranyl diphosphate (GPP), farsenyl diphosphate (FPP), and geranylgeranyl diphosphate (GGPP), which are the precursors of monoterpenoids (C10), sesquiterpenoids (C15), and diterpenoids (C20), respectively. Condensation of these building blocks gives rise to the precursors of sterols (C30) and carotenoids (C40). The MEP/DOXP pathway is absent in higher animals and fungi, but in green plants the MEP/DOXP and mevalonate pathways co-exist in separate cellular compartments. The MEP/DOXP pathway, operating in the plastids, is responsible for the formation of essential oil monoterpenes and linalyl acetate, some sesquiterpenes, diterpenes, and carotenoids and phytol. The mevalonate pathway, operating in the cytosol, gives rise to triterpenes, sterols, and most sesquiterpenes.

Modules complete in this genome
- C10-C20 isoprenoid biosynthesis, bacteria (M00364)
- C10-C20 isoprenoid biosynthesis, archaea (M00365)
- C5 isoprenoid biosynthesis, non-mevalonate pathway (M00096)
